Amino acid metabolism > degradation > branched-chain amino acid > 3-hydroxyisobutyryl-CoA hydrolase (CHY)
Pisum sativum, MapMan bin assignment (PLAZA 5.0)

Identifier: 4.2.7.4
Parent bin: Amino acid metabolism > degradation > branched-chain amino acid

Genes assigned to this bin (3):
- Psat4g207320
- Psat4g208800
- Psat6g026880
